Carbohydrate-active enzymes of one genome, by CAZy family (locus or protein name [GenBank protein]).
Glycoside Hydrolases (GH) in 85 proteins; GlycosylTransferases (GT) in 35 proteins; Carbohydrate Esterases (CE) in 10 proteins; Auxiliary Activitys (AA) in 1 proteins; Carbohydrate-Binding Modules (CBM) in 38 proteins

GH1 (2): Celgi_0637 [AEI11156.1]; Celgi_2447 [AEI12946.1]
GH2 (1): Celgi_2430 [AEI12929.1]
GH3 (6): Celgi_0303 [AEI10825.1]; Celgi_0703 [AEI11222.1]; Celgi_1673 [AEI12184.1]; Celgi_2156 [AEI12656.1]; Celgi_2396 [AEI12895.1]; Celgi_2455 [AEI12954.1]
GH5+CBM2 (2): Celgi_1696 [AEI12207.1]; Celgi_2637 [AEI13136.1]
GH6 (2): Celgi_2269 [AEI12769.1]; Celgi_2723 [AEI13222.1]
GH6+CBM2 (1): Celgi_1697 [AEI12208.1]
GH9+CBM3+CBM2 (1): Celgi_0019 [AEI10553.1]
GH10 (1): Celgi_1889 [AEI12392.1]
GH10+CBM13 (1): Celgi_1915 [AEI12417.1]
GH10+CBM2 (2): Celgi_1040 [AEI11559.1]; Celgi_3149 [AEI13640.1]
GH11+CBM2+CE4+CBM2 (1): Celgi_3003 [AEI13495.1]
GH13 (10): Celgi_1044 [AEI11563.1]; Celgi_1263 [AEI11782.1]; Celgi_1265 [AEI11784.1]; Celgi_1270 [AEI11789.1]; Celgi_1502 [AEI12021.1]; Celgi_1672 [AEI12183.1]; Celgi_2291 [AEI12791.1]; Celgi_2390 [AEI12889.1]; Celgi_2423 [AEI12922.1]; Celgi_2424 [AEI12923.1]
GH13+CBM20 (1): Celgi_0766 [AEI11285.1]
GH13+CBM48+GH13 (1): Celgi_0936 [AEI11455.1]
GH15 (2): Celgi_1634 [AEI12145.1]; Celgi_0424 [AEI10946.1]
GH20 (1): Celgi_0572 [AEI11092.1]
GH26+CBM23+CBM23+CBM23 (1): Celgi_0311 [AEI10833.1]
GH27 (1): Celgi_2554 [AEI13053.1]
GH30 (1): Celgi_0814 [AEI11333.1]
GH31 (1): Celgi_2448 [AEI12947.1]
GH32 (1): Celgi_2272 [AEI12772.1]
GH35 (1): Celgi_0813 [AEI11332.1]
GH36 (1): Celgi_2570 [AEI13069.1]
GH42 (2): Celgi_2437 [AEI12936.1]; Celgi_2449 [AEI12948.1]
GH43 (6): Celgi_0158 [AEI10686.1]; Celgi_2552 [AEI13051.1]; Celgi_2558 [AEI13057.1]; Celgi_2589 [AEI13088.1]; Celgi_2571 [AEI13070.1]; Celgi_2586 [AEI13085.1]
GH43+CBM91 (1): Celgi_3009 [AEI13501.1]
GH48+CBM2 (1): Celgi_2669 [AEI13168.1]
GH51 (2): Celgi_2553 [AEI13052.1]; Celgi_2572 [AEI13071.1]
GH53+CBM61 (1): Celgi_2433 [AEI12932.1]
GH74+CBM2 (1): Celgi_3134 [AEI13625.1]
GH77 (1): Celgi_2201 [AEI12701.1]
GH81 (1): Celgi_1508 [AEI12027.1]
GH81+CBM6 (1): Celgi_0052 [AEI10586.1]
GH94 (1): Celgi_3055 [AEI13547.1]
GH95 (1): Celgi_2451 [AEI12950.1]
GH113 (1): Celgi_0113 [AEI10645.1]
GH114 (2): Celgi_0382 [AEI10904.1]; Celgi_1471 [AEI11990.1]
GH121 (1): Celgi_2587 [AEI13086.1]
GH127 (2): Celgi_2561 [AEI13060.1]; Celgi_2580 [AEI13079.1]
GH146 (2): Celgi_0157 [AEI10685.1]; Celgi_2884 [AEI13377.1]
GH149 (1): Celgi_0317 [AEI10839.1]
GH184 (1): Celgi_0721 [AEI11240.1]
GHnc (2): Celgi_0583 [AEI11103.1]; Celgi_0582 [AEI11102.1]
GT1 (1): Celgi_2173 [AEI12673.1]
GT2 (14): Celgi_0173 [AEI10701.1]; Celgi_0939 [AEI11458.1]; Celgi_1071 [AEI11590.1]; Celgi_1072 [AEI11591.1]; Celgi_1100 [AEI11619.1]; Celgi_1506 [AEI12025.1]; Celgi_1750 [AEI12257.1]; Celgi_1957 [AEI12459.1]; Celgi_2273 [AEI12773.1]; Celgi_2657 [AEI13156.1]; Celgi_0612 [AEI11132.1]; Celgi_1079 [AEI11598.1]; Celgi_1081 [AEI11600.1]; Celgi_1116 [AEI11635.1]
GT4 (6): Celgi_0383 [AEI10905.1]; Celgi_1105 [AEI11624.1]; Celgi_1110 [AEI11629.1]; Celgi_1899 [AEI12402.1]; Celgi_2475 [AEI12974.1]; Celgi_1573 [AEI12084.1]
GT20 (1): Celgi_0409 [AEI10931.1]
GT28 (1): Celgi_1994 [AEI12495.1]
GT35 (1): Celgi_0226 [AEI10752.1]
GT39 (1): Celgi_0573 [AEI11093.1]
GT51 (2): Celgi_2842 [AEI13336.1]; Celgi_3186 [AEI13675.1]
GT94 (1): Celgi_1082 [AEI11601.1]
GT119 (2): Celgi_1995 [AEI12496.1]; Celgi_0031 [AEI10565.1]
GTnc (5): Celgi_1098 [AEI11617.1]; Celgi_1101 [AEI11620.1]; Celgi_0610+Celgi_0611 [AEI11130.1]; Celgi_1107 [AEI11626.1]; Celgi_1109 [AEI11628.1]
CE2+CBM2 (1): Celgi_0277 [AEI10800.1]
CE3+CBM13 (1): Celgi_2959 [AEI13452.1]
CE3+CBM2 (1): Celgi_2254 [AEI12754.1]
CE4 (1): Celgi_0069 [AEI10601.1]
CE7 (1): Celgi_0647 [AEI11166.1]
CE9 (1): Celgi_2457 [AEI12956.1]
CE14 (2): Celgi_0667 [AEI11186.1]; Celgi_0712 [AEI11231.1]
AA10+CBM2 (1): Celgi_1891 [AEI12394.1]
CBM2 (1): Celgi_2963 [AEI13456.1]
CBM2+GH18 (1): Celgi_1272 [AEI11791.1]
CBM2+GH30 (1): Celgi_2958 [AEI13451.1]
CBM2+GH6 (1): Celgi_2718 [AEI13217.1]
CBM4+CBM4+GH9 (1): Celgi_2074 [AEI12575.1]
CBM13+GH62 (1): Celgi_2680 [AEI13179.1]
CBM22+CE4+CBM22+GH10+CBM9+CBM9 (1): Celgi_2403 [AEI12902.1]
CBM22+GH10+CBM2 (1): Celgi_0632 [AEI11151.1]
CBM48+GH13 (4): Celgi_1501 [AEI12020.1]; Celgi_1503 [AEI12022.1]; Celgi_2420 [AEI12919.1]; Celgi_2432 [AEI12931.1]
CBM50 (1): Celgi_1141 [AEI11660.1]
CBM50+CBM50+CBM50+GH23 (1): Celgi_1438 [AEI11957.1]
CBMnc (1): Celgi_0614 [AEI11134.1]

Together, these records describe Cellulomonas gilvus ATCC 13127.